Organism: Nocardioides gansuensis. Proteins placed by automatic annotation (unreviewed entries).

Other members. Genes: pgsA (DDE18_15260, A0A2T8F8J0), DDE18_06730 (A0A2T8FE48)

Pathway: phospholipid metabolism (lipid metabolism) in Nocardioides gansuensis.
